RNA degradation - Microbulbifer pacificus
KEGG pathway mpaf03018
Organism: Microbulbifer pacificus (Prokaryotes > Bacteria > other Gammaproteobacteria > Microbulbifer)
Derived from the reference map by orthology, which does not show that the pathway is active here.
Class: Genetic Information Processing > Folding, sorting and degradation

Genes:
rppH (R5R33_11930): RNA pyrophosphohydrolase [K08311; EC 3.6.1.-]
rne (R5R33_00830): ribonuclease E [K08300; EC 3.1.26.12]
rhlB (R5R33_14315): ATP-dependent RNA helicase RhlB [K03732; EC 5.6.2.7]
eno (R5R33_15735): phosphopyruvate hydratase [K01689; EC 4.2.1.11]
pnp (R5R33_13670): polyribonucleotide nucleotidyltransferase [K00962; EC 2.7.7.8]
R5R33_11725: DEAD/DEAH box helicase [K11927; EC 5.6.2.7]
R5R33_12250: DEAD/DEAH box helicase [K11927; EC 5.6.2.7]
rnr (R5R33_08250): ribonuclease R [K12573; EC 3.1.13.1]
rnr (R5R33_12835): ribonuclease R [K12573; EC 3.1.13.1]
R5R33_14045: DEAD/DEAH box helicase [K05592; EC 5.6.2.7]
recQ (R5R33_02955): DNA helicase RecQ [K03654; EC 5.6.2.4]
rho (R5R33_08575): transcription termination factor Rho [K03628]
dnaK (R5R33_12980): molecular chaperone DnaK [K04043]
groL (R5R33_03110): chaperonin GroEL [K04077; EC 5.6.1.7]
groL (R5R33_00290): chaperonin GroEL [K04077; EC 5.6.1.7]
hfq (R5R33_08355): RNA chaperone Hfq [K03666]
ppk1 (R5R33_06615): polyphosphate kinase 1 [K00937; EC 2.7.4.1]
pcnB (R5R33_05155): polynucleotide adenylyltransferase PcnB [K00970; EC 2.7.7.19]
